# Cytoskeleton organisation > microtubular network > alpha-beta-Tubulin heterodimer > component beta-Tubulin

Organism: Chlamydomonas reinhardtii
Source: MapMan bin assignment (PLAZA 5.0)

Genes assigned to this bin (2):
- CHLRE_12g549550v5 (uncharacterized protein)
- CHLRE_12g542250v5 (uncharacterized protein)

Identifier: 20.1.1.2
Parent bin: Cytoskeleton organisation > microtubular network > alpha-beta-Tubulin heterodimer
